A KEGG organism pathway
Organism: Peromyscus maniculatus bairdii (prairie deer mouse) (Eukaryotes > Animals > Mammals > Rodents)
Derived from the reference map by orthology, which does not show that the pathway is active here.
Only part of this genome's gene assignments is listed here.

Reactions
OPC8-CoA => trans-2-Enoyl-OPC8-CoA. OPC8-CoA + FAD <=> trans-2-Enoyl-OPC8-CoA + FADH2 (R07888, EC 1.3.3.6). Catalysed by acyl-CoA oxidase: Acox1 (102912524), Acox3 (102924658).
3-Oxo-OPC8-CoA => OPC6-CoA. OPC6-CoA + Acetyl-CoA <=> CoA + 3-Oxo-OPC8-CoA (R07891, EC 2.3.1.16). Catalysed by acetyl-CoA acyltransferase 1: 102920646.
OPC6-CoA => trans-2-Enoyl-OPC6-CoA. OPC6-CoA + FAD <=> trans-2-Enoyl-OPC6-CoA + FADH2 (R07892, EC 1.3.3.6). Catalysed by acyl-CoA oxidase: Acox1, Acox3.
3-Oxo-OPC6-CoA => OPC4-CoA. OPC4-CoA + Acetyl-CoA <=> CoA + 3-Oxo-OPC6-CoA (R07895, EC 2.3.1.16). Catalysed by acetyl-CoA acyltransferase 1: 102920646.
OPC4-CoA => trans-2-Enoyl-OPC4-CoA. OPC4-CoA + FAD <=> trans-2-Enoyl-OPC4-CoA + FADH2 (R07896, EC 1.3.3.6). Catalysed by acyl-CoA oxidase: Acox1, Acox3.
3-Oxo-OPC4-CoA => (+)-7-Isojasmonic acid CoA. (+)-7-Isojasmonic acid CoA + Acetyl-CoA <=> CoA + 3-Oxo-OPC4-CoA (R07899, EC 2.3.1.16). Catalysed by acetyl-CoA acyltransferase 1: 102920646.
(9Z,12Z,15Z)-Octadecatrienoic acid => Stearidonic acid. (9Z,12Z,15Z)-Octadecatrienoic acid + Reduced acceptor + Oxygen <=> Stearidonic acid + Acceptor + 2 H2O (R07861, EC 1.14.19.-). Catalysed by acyl-CoA 6-desaturase (Delta-6 desaturase): Fads2 (102927687).
Phosphatidylcholine => (9Z,12Z,15Z)-Octadecatrienoic acid. Phosphatidylcholine + H2O <=> 1-Acyl-sn-glycero-3-phosphocholine + (9Z,12Z,15Z)-Octadecatrienoic acid (R07859, EC 3.1.1.4). Catalysed by secretory phospholipase A2: Pla2g2c (102907132), Pla2g2f (102907438), Pla2g5 (102908037), 102908132, Pla2g2a (102908346), Pla2g2e (102908664), Pla2g12a (102909227), Pla2g1b (102912001), Pla2g12b (102916608), Pla2g3 (102918330), 102919711, Pla2g2d (143266729), 143270483, 143270486, 143270490, 143270491, 143270634; phospholipase B1, membrane-associated: Plb1 (102913944); cytosolic phospholipase A2: Pla2g4e (102908185), Pla2g4a (102923628), Pla2g4d (102927965), Pla2g4b (102928547), Pla2g4f (102928692); calcium-independent phospholipase A2: Pla2g6 (102920317).

The pathway described above: alpha-Linolenic acid metabolism - Peromyscus maniculatus bairdii (prairie deer mouse)
KEGG pathway pmav00592
Class: Metabolism > Lipid metabolism
